Putrescine degradation in Stercorarius parasiticus

Class: Amine and polyamine degradation. Proteins placed by automatic annotation (unreviewed entries).

Sub-pathway: N-acetylputrescine from putrescine
Step 1 of 1: diamine N-acetyltransferase (EC 2.3.1.57). Genes: Sat1 (STEPAR_R03403, A0A7K9F482)
  an alkane-alpha,omega-diamine + acetyl-CoA = an N-acetylalkane-alpha,omega-diamine + CoA + H(+) [RHEA:11116]
  spermine + acetyl-CoA = N(1)-acetylspermine + CoA + H(+) [RHEA:33099]
  spermidine + acetyl-CoA = N(1)-acetylspermidine + CoA + H(+) [RHEA:28150]
